Pinene, camphor and geraniol degradation - Xanthomonas rydalmerensis
KEGG pathway xry00907
Organism: Xanthomonas rydalmerensis (Prokaryotes > Bacteria > other Gammaproteobacteria > Xanthomonas)
Projected from a reference pathway through KEGG orthologs, so not all of it need apply to this organism.
Only part of this genome's gene assignments is listed here.
Class: Metabolism > Metabolism of terpenoids and polyketides

Reactions
- Links (R)-(+)-Citronellal and Citronellate. (R)-(+)-Citronellal + NAD+ + H2O <=> Citronellate + NADH + H+ (R08087, EC 1.2.1.-). Catalysed by citronellol/citronellal dehydrogenase: QN244_04805.
- Links (S)-(-)-Citronellal and Citronellate. (S)-(-)-Citronellal + NAD+ + H2O <=> Citronellate + NADH + H+ (R08096, EC 1.2.1.-). Catalysed by citronellol/citronellal dehydrogenase: QN244_04805.
- Links beta-Citronellol and (R)-(+)-Citronellal. beta-Citronellol + NAD+ <=> (R)-(+)-Citronellal + NADH + H+ (R10125, EC 1.1.1.-). Catalysed by citronellol/citronellal dehydrogenase: QN244_04805.
- Links (-)-Citronellol and (S)-(-)-Citronellal. (-)-Citronellol + NAD+ <=> (S)-(-)-Citronellal + NADH + H+ (R10126, EC 1.1.1.-). Catalysed by citronellol/citronellal dehydrogenase: QN244_04805.
